MapMan bin: DNA damage response > nucleotide excision repair (NER) > multi-functional TFIIh complex > CAK kinase module > cyclin-dependent kinase subunit
Species: Daucus carota
Database: MapMan bin assignment (PLAZA 5.0)
Identifier: 14.6.3.1.3
Parent bin: DNA damage response > nucleotide excision repair (NER) > multi-functional TFIIh complex > CAK kinase module

Genes assigned to this bin (1):
- DCAR_011379
